Pathway: Mycolic acid biosynthesis - Asticcacaulis sp. ZE23SCel15
KEGG pathway asti00074
Organism: Asticcacaulis sp. ZE23SCel15 (Prokaryotes > Bacteria > Alphaproteobacteria > Asticcacaulis)
Derived from the reference map by orthology, which does not show that the pathway is active here.
Class: Metabolism > Lipid metabolism

Reactions:
* Malonyl-CoA + Acyl-carrier protein => Malonyl-[acyl-carrier protein]. Malonyl-CoA + Acyl-carrier protein <=> CoA + Malonyl-[acyl-carrier protein] (R01626, EC 2.3.1.39). Catalysed by [acyl-carrier-protein] S-malonyltransferase: fabD (Q1W73_11775).
* Apo-[acyl-carrier protein] => Acyl-carrier protein. CoA + Apo-[acyl-carrier protein] <=> Adenosine 3',5'-bisphosphate + Acyl-carrier protein (R01625, EC 2.7.8.7). Catalysed by holo-[acyl-carrier protein] synthase: acpS (Q1W73_12390).

Other genes on the map:
* Q1W73_03880: acyl carrier protein [K02078]
* Q1W73_11785: acyl carrier protein [K02078]
